L-ascorbate biosynthesis I (L-galactose pathway)

Organism: Saccharum spontaneum
Source: WildsugarcaneCyc enzyme list, placed on PMN pathways by enzyme name (computationally predicted pathway/genome database)

Identifier: PWY-882
Synonyms: vitamin C biosynthesis; ascorbic acid biosynthesis; L-ascorbic acid biosynthesis I; Smirnoff-Wheeler pathway
Pathway class: Ascorbate Biosynthesis
Evidence in the reference record: computational

Summary (from the reference record of this pathway):
Ascorbate (vitamin C) is an important antioxidant and an enzyme cofactor. Higher plants and higher animals (but not humans) can synthesize ascorbate. Plants provide the major dietary vitamin C source for humans. The plant ascorbate biosynthesis pathways have only been recently proposed. They differ from what was found in mammals. About the different routes of ascorbate biosynthesis in plants: The existence of alternative routes in plants and the contribution of each route to ascorbate biosynthesis in vivo have been under debate. Wheeler et al originally proposed a so called linear L-galactose pathway (depicted here) that will require PMI (phosphomannose isomerase), PMM (phosphomannomutase) and VTC1 (GDP-D-mannose pyrophosphorylase) among the others [PMID 9620799]. The failure of detecting PMI activity in many plants in the past has prompted the search for alternative routes and the subsequent proposal of the L-gulose pathway (see L-ascorbate biosynthesis II (plants, L-gulose pathway)) [PMID 12954627], VTC2 cycle (see VTC2 cycle) [PMID 17485667], and extended VTC2 cycle (see extended VTC2 cycle) [PMID 17950389]. However, the recent detection of PMI activity in Arabidopsis, the lower ascorbate contents observed in a PMI silencing line of tobacco, and conversely the higher ascorbate contents obtained in a PMI over-expressing line, and the lower ascorbate levels in the Arabidopsis VTC1 mutants all argue in favor of the linear L-galactose pathway (reviewed in [PMID 18824398]). Another controversial is on VTC2/VTC5. Two activities of VTC2 have been reported, GDP-L-galactose phosphorylase and GDP-L-galactose: hexose-1-P guanylyltransferase. One study suggested the major activity of VTC2 being the guanylyltransferase activity [PMID 17485667], whereas another study suggested phosphorylase being the major activity of VTC2 [PMID 17462988]. The guanylyltransferase activity is critical for the VTC2 cycle and the extended VTC2 cycle. Nonetheless, both activities lead to the formation of L-galactose-1-P, an intermediate in the L-galactose pathway. Arabidopsis double mutants of VTC2/VTC5 are seedling lethal, which can be rescued by supplementation with L-galactose [PMID 17877701]. It demonstrates that the L-galactose pathway is a critical source of ascorbate, at least in Arabidopsis. The extended VTC2 cycle, includes an extra yet unidentified enzyme in comparison with the VTC2 cycle. The putative GDP-D-mannose 2"-epimerase catalyzes the reversible conversion of GDP-D-glucose to GDP-D-mannose. GDP-D-glucose, that can be formed by VTC2, strongly inhibits the GDP-D-mannose 3",5"-epimerase, another enzyme in the VTC2 cycle. Thus, the conversion of the "toxic" GDP-D-glucose by the extended VTC2 cycle puts the pathway in favor over the original VTC2 cycle (reviewed in [PMID 17950389]). In addition, the extended VTC2 cycle can make direct use of D-glucose-1-P which is derived from photosynthesis. The intermediate GDP-sugars in ascorbate biosynthesis are also substrates for cell wall polysaccharides and protein glycosylation. Regulation of ascorbate biosynthesis: Ascorabte biosynthesis is regulated at multiple levels (reviewed in [PMID 18824398]). Jasmonates, which have been shown to increase ascorbate levels in Arabidopsis, were found to induce expression of several genes in the ascorbate biosynthesis pathway, including VTC1, GME (GDP-D-mannose 3",5"-epimerase), and VTC2/VTC5. In addition, VTC2/VTC5, VTC4 (L-galactose-1-P phosphatase), and L-galactono-1,4-lactone dehydrogenase which catalyzes the last step of the L-galactose pathway, were shown regulated by light. The enzyme activity of GME was found under feedback inhibition. Feedback inhibition of VTC2, not at the enzyme activity level, were indicated at the transcriptional level. Experiments with Arabidopsis cell suspension culture indicate that the rate limiting step in ascorbate biosynthesis occurs between D-mannose and L-galactose [PMID 10517845, 16413588]. GME possibly catalyzes the rate limiting step in this pathway [PMID 16413588].

Steps:
1. β-D-fructofuranose 6-phosphate <=> D-mannopyranose 6-phosphate (EC 5.3.1.8; MANNPISOM-RXN)
   enzyme: mannose-6-phosphate isomerase, encoded by SSPON.04G0029820-2C, SSPON.03G0019460-1A, SSPON.06G0025900-2D, SSPON.06G0025910-2D, SSPON.03G0019460-2B, SSPON.03G0019460-3C, SSPON.06G0025900-1B, SSPON.03G0019460-4D, SSPON.04G0029820-1B
2. D-mannopyranose 6-phosphate => α-D-mannose 1-phosphate (EC 5.4.2.8; PHOSMANMUT-RXN)
   enzyme: phosphomannomutase, encoded by SSPON.05G0000480-1A, SSPON.05G0015030-1A, SSPON.02G0017380-1A, SSPON.02G0019370-1A, SSPON.02G0019390-1A, SSPON.05G0015030-2B, SSPON.05G0000480-2D, SSPON.05G0015030-3D, SSPON.02G0017380-2B, SSPON.02G0017380-3C, SSPON.02G0017380-4D, SSPON.02G0019370-4D
3. H+ + α-D-mannose 1-phosphate + GTP => GDP-α-D-mannose + diphosphate (EC 2.7.7.13; 2.7.7.13-RXN)
   enzyme: mannose-1-phosphate guanylyltransferase, encoded by SSPON.01G0001840-4D, SSPON.01G0005950-1P, SSPON.01G0005950-2B, SSPON.01G0035830-1B, SSPON.01G0001840-2B, SSPON.03G0029490-2C, SSPON.01G0001840-3C, SSPON.01G0001840-1A, SSPON.01G0005950-1A, SSPON.04G0010590-1A
4. GDP-α-D-mannose <=> GDP-β-L-galactose (EC 5.1.3.18; RXN-1882)
   enzyme: GDP-D-mannose:GDP-L-gulose epimerase, encoded by SSPON.01G0018000-1P, SSPON.01G0018000-2C, SSPON.01G0018000-3D, SSPON.06G0016170-4D, SSPON.06G0016170-1A, SSPON.06G0016170-1P, SSPON.06G0016170-2B, SSPON.06G0016170-3C, SSPON.06G0016180-2C, SSPON.01G0018000-1A
5. GDP-β-L-galactose + phosphate => H+ + GDP + β-L-galactose 1-phosphate (EC 2.7.7.69; RXNQT-4141)
   enzyme: GDP-L-galactose phosphorylase, encoded by SSPON.03G0028710-1B, SSPON.03G0028710-1P, SSPON.03G0028710-2P, SSPON.07G0020070-1A, SSPON.02G0031210-1A, SSPON.03G0028710-2C, SSPON.07G0020070-2B, SSPON.07G0020070-3C, SSPON.07G0020070-4D, SSPON.02G0031210-2B, SSPON.03G0028710-3D
6. β-L-galactose 1-phosphate + H2O => L-galactopyranose + phosphate (EC 3.1.3.93; RXNQT-4142)
   enzyme: L-galactose 1-phosphate phosphatase, encoded by SSPON.03G0017200-1A, SSPON.03G0017200-2B, SSPON.03G0017200-3C
7. L-galactopyranose + NAD+ => H+ + L-galactono-1,4-lactone + NADH (EC 1.1.1.316; RXN-1884)
   enzyme: L-galactose dehydrogenase, encoded by SSPON.02G0030090-4D, SSPON.02G0030090-1A, SSPON.02G0030090-1T, SSPON.02G0030090-2B, SSPON.02G0030090-3C
8. 2 oxidized c-type cytochrome + L-galactono-1,4-lactone => L-ascorbate + 2 reduced c-type cytochrome + 3 H+ (EC 1.3.2.3; GALACTONOLACTONE-DEHYDROGENASE-RXN)
   enzyme: L-galactono-1,4-lactone dehydrogenase, encoded by SSPON.05G0019790-1A, SSPON.05G0019790-1P, SSPON.05G0019800-1A, SSPON.05G0019790-2B, SSPON.05G0019790-3C, SSPON.05G0019790-4D

Genes (66): SSPON.04G0029820-2C, SSPON.03G0019460-1A, SSPON.06G0025900-2D, SSPON.06G0025910-2D, SSPON.03G0019460-2B, SSPON.03G0019460-3C, SSPON.06G0025900-1B, SSPON.03G0019460-4D, SSPON.04G0029820-1B, SSPON.05G0000480-1A, SSPON.05G0015030-1A, SSPON.02G0017380-1A, SSPON.02G0019370-1A, SSPON.02G0019390-1A, SSPON.05G0015030-2B, SSPON.05G0000480-2D, SSPON.05G0015030-3D, SSPON.02G0017380-2B, SSPON.02G0017380-3C, SSPON.02G0017380-4D, SSPON.02G0019370-4D, SSPON.01G0001840-4D, SSPON.01G0005950-1P, SSPON.01G0005950-2B, SSPON.01G0035830-1B, SSPON.01G0001840-2B, SSPON.03G0029490-2C, SSPON.01G0001840-3C, SSPON.01G0001840-1A, SSPON.01G0005950-1A, SSPON.04G0010590-1A, SSPON.01G0018000-1P, SSPON.01G0018000-2C, SSPON.01G0018000-3D, SSPON.06G0016170-4D, SSPON.06G0016170-1A, SSPON.06G0016170-1P, SSPON.06G0016170-2B, SSPON.06G0016170-3C, SSPON.06G0016180-2C, SSPON.01G0018000-1A, SSPON.03G0028710-1B, SSPON.03G0028710-1P, SSPON.03G0028710-2P, SSPON.07G0020070-1A, SSPON.02G0031210-1A, SSPON.03G0028710-2C, SSPON.07G0020070-2B, SSPON.07G0020070-3C, SSPON.07G0020070-4D, SSPON.02G0031210-2B, SSPON.03G0028710-3D, SSPON.03G0017200-1A, SSPON.03G0017200-2B, SSPON.03G0017200-3C, SSPON.02G0030090-4D, SSPON.02G0030090-1A, SSPON.02G0030090-1T, SSPON.02G0030090-2B, SSPON.02G0030090-3C, SSPON.05G0019790-1A, SSPON.05G0019790-1P, SSPON.05G0019800-1A, SSPON.05G0019790-2B, SSPON.05G0019790-3C, SSPON.05G0019790-4D
